One subsystem of EMBL GEMs Moraxella lincolnii CCUG 9405, a genome-scale metabolic model of Moraxella lincolnii CCUG 9405: 11 reactions and 12 genes.
The model file names no subsystems; reactions are grouped by the subsystem or pathway that their identifiers have in BiGG, VMH, KEGG or MetaCyc, so a group may be only a fragment of its pathway.

- ATP + Formate + 5,6,7,8-Tetrahydrofolate => 10-Formyltetrahydrofolate + ADP + Phosphate in the cytosol. Formate-tetrahydrofolate ligase (EC 6.3.4.3), encoded by WP_078308040.1.
- H2O + 5,10-Methenyltetrahydrofolate <=> 10-Formyltetrahydrofolate + H+ in the cytosol. Methenyltetrahydrofolate cyclohydrolase (EC 3.5.4.9), encoded by WP_078306293.1.
- Glycolaldehyde + H2O + NAD+ => Glycolate + 2 H+ + NADH in the cytosol. Glycolaldehyde dehydrogenase (EC 1.2.1.21), no gene assigned.
- Glycine + NAD+ + 5,6,7,8-Tetrahydrofolate => CO2 + 5,10-Methylenetetrahydrofolate + NADH + Ammonium in the cytosol. Glycine Cleavage System (EC 2.1.2.10), encoded by (WP_078306863.1 and WP_078306864.1 and WP_078306867.1 and WP_078307253.1) or (WP_078306863.1 and WP_078306864.1 and WP_078306867.1 and WP_078308367.1).
- 5,10-Methylenetetrahydrofolate + NADP+ <=> 5,10-Methenyltetrahydrofolate + NADPH in the cytosol. Methylenetetrahydrofolate dehydrogenase (NADP) (EC 1.5.1.5), encoded by WP_078306293.1.
- H2O + 5,10-Methenyltetrahydrofolate => 5-Formyltetrahydrofolate + H+ in the cytosol. Tetrahydrofolate aminomethyltransferase (EC 2.1.2.10), encoded by WP_078307203.1.
- 5-Formyltetrahydrofolate + H+ => H2O + 5,10-Methenyltetrahydrofolate in the cytosol. Aminomethyltransferase (EC 2.1.2.10), encoded by WP_078307585.1.
- ATP + 2 Amino 4 hydroxy 6 hydroxymethyl 7 8 dihydropteridine => AMP + H+ + 2 Amino 4 hydroxy 6 hydroxymethyl 7 8 dihydropteridine diphosphate in the cytosol. 2-amino-4-hydroxy-6-hydroxymethyldihydropteridine diphosphokinase, encoded by WP_078307270.1.
- 4-Aminobenzoate + 2 Amino 4 hydroxy 6 hydroxymethyl 7 8 dihydropteridine diphosphate => Dihydropteroate + Diphosphate in the cytosol. Dihydropteroate synthase (EC 2.5.1.15), encoded by WP_078307270.1 or WP_078307382.1.
- 7,8-Dihydrofolate + NADP+ <=> NADPH + Folate in the cytosol. Dihydrofolate reductase, encoded by WP_078308306.1.
- NADPH + Folate => 7,8-Dihydrofolate + NADP+ in the cytosol. Folate reductase (EC 1.5.1.3), encoded by WP_078308306.1.

Subsystem: Folate Metabolism